Taurine and hypotaurine metabolism - Arsenophonus apicola ArsBeeUS
KEGG pathway aet00430
Organism: Arsenophonus apicola ArsBeeUS (Prokaryotes > Bacteria > Enterobacteria > Arsenophonus)
Genes are placed on KEGG's reference pathway by orthology. The organism may not use every step.
Only part of this genome's gene assignments is listed here.
Class: Metabolism > Metabolism of other amino acids

[Phosphate acetyltransferase-acetate kinase pathway, acetyl-CoA => acetate (module M00579, complete in this genome)]
1. Acetyl-CoA <=> Acetyl phosphate. Acetyl-CoA + Orthophosphate <=> CoA + Acetyl phosphate (R00230, EC 2.3.1.8). Catalysed by phosphate acetyltransferase: pta (LDL57_04900).
2. Acetyl phosphate <=> Acetate. ATP + Acetate <=> ADP + Acetyl phosphate (R00315, EC 2.7.2.1). Catalysed by acetate kinase: LDL57_04905.

[Modules complete in this genome]
- Phosphate acetyltransferase-acetate kinase pathway, acetyl-CoA => acetate (M00579)
